One subsystem of EMBL GEMs Spiroplasma poulsonii MSRO, a genome-scale metabolic model of Spiroplasma poulsonii MSRO: 3 reactions and 3 genes.
The model file names no subsystems; reactions are grouped by the subsystem or pathway that their identifiers have in BiGG, VMH, KEGG or MetaCyc, so a group may be only a fragment of its pathway.

reaction | equation | compartment | EC | gene rule | PMID
Ornithine carbamoyltransferase | Carbamoyl phosphate + Ornithine ⇌ L-Citrulline + H+ + Phosphate | cytosol | 2.1.3.3 | WP_040092744.1 or WP_040092875.1 | -
Succinate-semialdehyde dehydrogenase (NAD) | H2O + NAD+ + Succinic semialdehyde → 2 H+ + NADH + Succinate | cytosol | 1.2.1.24 | WP_040093098.1 | -
Succinate-semialdehyde dehydrogenase (NADP) | H2O + NADP+ + Succinic semialdehyde → 2 H+ + NADPH + Succinate | cytosol | 1.2.1.79 | WP_040093098.1 | -

Subsystem: Arginine and proline metabolism